Biotin biosynthesis in Onishia taeanensis

Class: Cofactor biosynthesis. Proteins placed by automatic annotation (unreviewed entries).

Sub-pathway: 7,8-diaminononanoate from 8-amino-7-oxononanoate (SAM route)
Step 1 of 1: adenosylmethionine--8-amino-7-oxononanoate transaminase (EC 2.6.1.62). Genes: bioA (SAMN05216571_12416, A0A1G7VK30)
  (8S)-8-amino-7-oxononanoate + S-adenosyl-L-methionine = S-adenosyl-4-methylsulfanyl-2-oxobutanoate + (7R,8S)-7,8-diammoniononanoate [RHEA:16861]

Sub-pathway: biotin from 7,8-diaminononanoate
Step 1 of 2: dethiobiotin synthase (EC 6.3.3.3). Genes: bioD (SAMN05216571_1126, A0A1G7TWB6)
  (7R,8S)-7,8-diammoniononanoate + CO2 + ATP = (4R,5S)-dethiobiotin + ADP + phosphate + 3 H(+) [RHEA:15805]
Step 2 of 2: biotin synthase (EC 2.8.1.6). Genes: bioB (SAMN05216571_11210, A0A1G7TWM3)
  (4R,5S)-dethiobiotin + (sulfur carrier)-SH + 2 reduced [2Fe-2S]-[ferredoxin] + 2 S-adenosyl-L-methionine = (sulfur carrier)-H + biotin + 2 5'-deoxyadenosine + 2 L-methionine + 2 oxidized [2Fe-2S]-[ferredoxin] [RHEA:22060]

Not placed at a step:
Member: malonyl-[acyl-carrier protein] O-methyltransferase (EC 2.1.1.197). Genes: bioC (SAMN05216571_1127, A0A1G7TWG6)
  malonyl-[ACP] + S-adenosyl-L-methionine = malonyl-[ACP] methyl ester + S-adenosyl-L-homocysteine [RHEA:17105]
Member: 8-amino-7-oxononanoate synthase (EC 2.3.1.47). Genes: bioF (SAMN05216571_1129, A0A1G7TY41)
  6-carboxyhexanoyl-[ACP] + L-alanine + H(+) = (8S)-8-amino-7-oxononanoate + holo-[ACP] + CO2 [RHEA:42288]
